Organism: Candidatus Nitrosotenuis uzonensis. Proteins placed by automatic annotation (unreviewed entries).

Other members. Genes: NITUZ_140247 (V6ARB8)

Pathway: isopentenyl diphosphate biosynthesis via mevalonate pathway (isoprenoid biosynthesis) in Candidatus Nitrosotenuis uzonensis.
